Organism: Eucalyptus grandis
Source: EgrandisCyc enzyme list, placed on PMN pathways by enzyme name (computationally predicted pathway/genome database)

Reaction steps:
1. uroporphyrinogen-III + 4 H+ => coproporphyrinogen III + 4 CO2 (EC 4.1.1.37)
   enzyme: uroporphyrinogen decarboxylase, encoded by Eucgr.G03125, Eucgr.F01239
2. coproporphyrinogen III + dioxygen + 2 H+ => protoporphyrinogen IX + 2 CO2 + 2 H2O (EC 1.3.3.3)
   enzyme: coproporphyrinogen III oxidase, encoded by Eucgr.K01354
3. protoporphyrinogen IX + 3 dioxygen => protoporphyrin IX + 3 hydrogen peroxide (EC 1.3.3.4)
   enzyme: protoporphyrinogen oxidase, encoded by Eucgr.J02313, Eucgr.K00558
4. protoporphyrin IX + Fe2+ => protoheme + 2 H+ (EC 4.98.1.1; location: periplasm (sensu Gram-negative Bacteria), cytosol)
   enzyme: ferrochelatase, encoded by Eucgr.H05051, Eucgr.C00637

Genes (7): Eucgr.G03125, Eucgr.F01239, Eucgr.K01354, Eucgr.J02313, Eucgr.K00558, Eucgr.H05051, Eucgr.C00637

The pathway described above is: heme b biosynthesis I (aerobic)

Identifier: HEME-BIOSYNTHESIS-II
Pathway class: Heme b Biosynthesis
Part of: superpathay of heme b biosynthesis from glutamate
Linked pathways: heme b -> protoheme + (2E,6E)-farnesyl diphosphate + H2O => ferroheme o + diphosphate; uroporphyrinogen-III -> tetrapyrrole biosynthesis I (from glutamate)
Evidence in the reference record: experimental

Summary (from the reference record of this pathway):
General background: Heme (protoheme, heme b) is an iron-containing prosthetic group found in many essential proteins including cytochromes and heme-containing globins. It is a porphyrin member of the cyclic tetrapyrroles. It is biosynthesized as protoheme, but different derivatives of protoheme can be formed that differ in modifications to the porphyrin ring, including how it is bound to the protein, such as for instance in heme o or heme d. The protoheme biosynthetic pathway shown here for plants is generally found in archae and some bacteria (including ECOLI) [PMID 13680202] [PMID 12177321] [PMID 16093570]. In all these organisms the tetrapyrrole biosynthesis pathway starts with glutamate (see tetrapyrrole biosynthesis I (from glutamate)). Plants biosynthesize heme and compounds derived from heme via glutamate for various biological functions such as photosynthetic and respiratory cytochromes (energy transduction), oxidases (catalase, peroxidase) employed for scavenging reactive oxygen species (ROS), hemoglobin including leghemoglobin (oxygen homeostasis) and cytochrome P450 for the production of specialized (secondary) metabolites [PMID 17416636]. There is a similar pathway for the biosynthesis of heme in E.coli and several other species of bacteria. However, it includes an enzyme, anaerobic coproporphyrinogen III oxidase (EC 1.3.99.22), that can catalyze the transition from coproporphyrinogen III to protoporphyrinogen IX without the need for molecular oxygen. This enzyme is found in many bacteria, but does not appear to be present in archaea or eukarya (the only reference for the enzyme in a eukaryote is in the organism Tetrahymena thermophila, but this finding is based on sequence analysis alone, and has not been verified biochemically) [PMID 12114526]. About the pathway: There are several branchpoints along the way from glutamate to heme that give rise to various other essential, structural related compounds of heme. One branch point at uroporphyrinogen-III leads to biosynthesis of siroheme (see siroheme biosynthesis), a heme-like prosthetic group that is found in only two but indispensable plant enzymes, sulfite and nitrite reductases [PMID 9006913]. A second branch point at protoporphyrin IX leads to biosynthesis of chlorophyll in plants (see 3,8-divinyl-chlorophyllide a biosynthesis I (aerobic, light-dependent)) and bacteriochlorophyll in photosynthetic bacteria. Two enzymes at that branchpoint, i.e. ferrochelatase [PMID 17416636] and Mg-chelatase decide whether protoporphyrin IX is channeled towards Mg-containing chlorophyllides or Fe-containing hemes. The two ferrochelatases (FC1 and FC2) found in Arabidopsis thaliana have been identified and characterized. The difference in expression pattern and localization between the two ferrochelatases has been interpreted as a division of the corresponding function. FC1 has been shown to be co-expressed with the entry enzyme of the tetrapyrrole biosynthesis I (from glutamate), i.e. glutamyl-tRNA reductase (HEMA2) and is involved under normal conditions in heme biosynthesis in non-photosynthetic tissues. However, under oxidative stress, FC1 together with HEMA2 is induced in photosynthetic tissues and contributes to heme supply for defensive hemoproteins such as cytochrome P450's. The other cooperative pair, i.e. FC2 and HEMA1 is involved under normal conditions in heme biosynthesis in photosynthetic tissues [PMID 17416636]. Two more enzymes involved in the heme biosynthesis have been characterized in Arabidopsis thaliana so far. Coproporphyrinogen III oxidase, which forms protoporphyrinogen IX by oxidative decarboxylation and protoporphyrinogen oxidase generating protoporphyrin IX the aforementioned branchpoint compound of the pathway [PMID 8982084].
